Nitrogen metabolism in Bipolaris sorokiniana
Subsystem of Bipolaris sorokiniana CarveFungi after stoichiometry correction (JorgeAEP/JorgeEspejel_MasterThesis), a genome-scale metabolic model of Bipolaris sorokiniana. It holds 6 reactions and 3 genes.
The model file names no subsystems; reactions are grouped by the subsystem or pathway that their identifiers have in BiGG, VMH, KEGG or MetaCyc, so a group may be only a fragment of its pathway.

- CO2 + H2O ⇌ H+ + hydrogencarbonate in the cytosol. carbonate hydro-lyase (carbon-dioxide-forming) (4.2.1.1), encoded by XP_007698649.1. KEGG R10092.
- CO2 + H2O ⇌ H+ + hydrogencarbonate in the nucleus. carbonate hydro-lyase (carbon-dioxide-forming) (4.2.1.1), encoded by XP_007698649.1. KEGG R10092.
- nitrate + H+ + NADH(2-) → nitrite + H2O + NAD(1-) in the cytosol. nitrite:NAD+ oxidoreductase; NADH:nitrate oxidoreductase (1.7.1.2|1.7.1.3) (EC 1.7.1.1), encoded by XP_007701552.1. KEGG R00794.
- 3 NADPH(4-) + nitrite + 5 H+ → 2 H2O + 3 NADP(3-) + ammonium in the cytosol. ammonia:NADP+ oxidoreductase (1.7.1.4), encoded by XP_007701924.1. KEGG R00789.
- 3 NADH(2-) + nitrite + 5 H+ → 2 H2O + 3 NAD(1-) + ammonium in the cytosol. ammonia:NAD+ oxidoreductase (1.7.1.4|1.7.1.15), encoded by XP_007701924.1. KEGG R00787.
- H+ + NADPH(4-) + nitrate → H2O + NADP(3-) + nitrite in the cytosol. nitrite:NADP+ oxidoreductase (1.7.1.2|1.7.1.3), encoded by XP_007701552.1. KEGG R00796.